Organism: Zea mays P39
Source: MaizeGDB_E2P2_P39 E2P2 pathway table (computationally predicted pathway/genome database)

Reaction steps:
1. L-cysteinylglycine + H2O => L-cysteine + glycine (EC 3.4.13.18)
   no enzyme is linked to this step in the database
   follows step 5
2. 5-oxo-L-proline + 2 H2O + ATP => H+ + L-glutamate + phosphate + ADP (EC 3.5.2.9)
   enzyme: 5-oxoprolinase (ATP-hydrolyzing), encoded by Zm00040ab022380
   follows step 6
3. L-glutamate + L-cysteine + ATP => γ-L-glutamyl-L-cysteine + ADP + phosphate + H+ (EC 6.3.2.2)
   enzyme: glutamate--cysteine ligase, encoded by Zm00040ab251500, Zm00040ab282260, Zm00040ab378260
4. glycine + γ-L-glutamyl-L-cysteine + ATP => glutathione + ADP + phosphate + H+ (EC 6.3.2.3)
   enzyme: glutathione synthase, encoded by Zm00040ab123050, Zm00040ab123110, Zm00040ab123140, Zm00040ab123180, Zm00040ab123250, Zm00040ab147680
5. glutathione + a proteinogenic amino acid => an α-(γ-L-glutamyl)-L-amino acid + L-cysteinylglycine (EC 2.3.2.2)
   enzyme: gamma-glutamyltransferase, encoded by Zm00040ab086480, Zm00040ab125810, Zm00040ab357850
6. an α-(γ-L-glutamyl)-L-amino acid => an L-amino acid + 5-oxo-L-proline (EC 4.3.2.9)
   enzyme: gamma-glutamylcyclotransferase, encoded by Zm00040ab041000, Zm00040ab068820, Zm00040ab176510, Zm00040ab257290, Zm00040ab328560, Zm00040ab335220, Zm00040ab359780, Zm00040ab372850, Zm00040ab451050, Zm00040ab453690

Genes (23): Zm00040ab022380, Zm00040ab251500, Zm00040ab282260, Zm00040ab378260, Zm00040ab123050, Zm00040ab123110, Zm00040ab123140, Zm00040ab123180, Zm00040ab123250, Zm00040ab147680, Zm00040ab086480, Zm00040ab125810, Zm00040ab357850, Zm00040ab041000, Zm00040ab068820, Zm00040ab176510, Zm00040ab257290, Zm00040ab328560, Zm00040ab335220, Zm00040ab359780, Zm00040ab372850, Zm00040ab451050, Zm00040ab453690

Pathway name: γ-glutamyl cycle

Identifier: PWY-4041
Synonyms: glutathione metabolism
Pathway class: Reductant Biosynthesis
Sub-pathways: glutathione biosynthesis
Evidence in the reference record: computational

Summary (from the reference record of this pathway):
General background: The γ-glutamyl cycle has long been regarded as a glutathione-dependent amino acid transport system across membranes into cells such as L-cysteine, L-methionine, and L-glutamine [PMID 5274454]. Others have considered the cycle as a producer of extracellular signals, i.e. gamma-glutamyl amino acids, that are converted, for example to 5-oxoproline, which activates uptake and/or metabolism of amino acids [PMID 2575355]. In either case it has been demonstrated that the γ-glutamyl cycle links the intracellular glutathione biosynthesis and the consumption of glutathione, which represents the major thiol and reductant in eukaryotic organisms. About the pathway: The first step in the cycle comprises the formation of γ-glutamyl amino acids by cleaving the γ-peptide bond between glutamate and cysteine. The enzyme(s), i.e. γ-glutamyltransferase (GGT - syn. γ-glutamyl transpeptidase, EC 2.3.2.2) has been identified and partially characterized in Arabidopsis thaliana. It has been shown that the two identified genes encoding GGT are differentially expressed indicating variant functions in special tissues [PMID 17316175]. The following steps catalyzed by γ-glutamylcyclotransferase and 5-oxoprolinase producing 5-oxoproline and L-glutamate, respectively. Those enzymes have not yet been characterized in Arabidopsis, but have been shown to be present in plants [PMID 9601076] [PMID 7445678] [PMID 16660609] [PMID 11302195]. The final steps to close the cycle are carried out by glutamate-cysteine ligase and glutathione-synthase. The formation of the amide linkage between cycsteine and glutamate is catalyzed by the glutamate-cysteine ligase; the reaction has been regarded as rate-limiting step in the formation of glutathione and was characterized in Arabidopsis thaliana [PMID 1112810] [PMID 7937837]. Glutathione synthetase is a physiological dimer and catalyzes the ATP-dependent conversion of L-γ-glutamylcysteine to glutathione. The enzyme has been found and characterized in Arabidopsis confirming its molecular function by recombinant expressed protein and functional complementation of glutathione synthase deficient heterologous organisms [PMID 8612643] [PMID 8914526] [PMID 15302873].
